Organism: Pseudorhodobacter antarcticus. Proteins placed by automatic annotation (unreviewed entries).

Sub-pathway: iminoaspartate from L-aspartate (dehydrogenase route)
Step 1 of 1: aspartate dehydrogenase (EC 1.4.1.21). Genes: nadX (SAMN05216227_100864, A0A1H8E5I9)
  L-aspartate + NADP(+) + H2O = oxaloacetate + NH4(+) + NADPH + H(+) [RHEA:11784]
  L-aspartate + NAD(+) + H2O = oxaloacetate + NH4(+) + NADH + H(+) [RHEA:11788]

Sub-pathway: nicotinate D-ribonucleotide from nicotinate
Step 1 of 1: nicotinate phosphoribosyltransferase (EC 6.3.4.21). Genes: pncB (SAMN05216227_100855, A0A1H8E5K8)
  5-phospho-alpha-D-ribose 1-diphosphate + nicotinate + ATP + H2O = nicotinate beta-D-ribonucleotide + ADP + phosphate + diphosphate [RHEA:36163]

Sub-pathway: deamido-NAD(+) from nicotinate D-ribonucleotide
Step 1 of 1: nicotinate-nucleotide adenylyltransferase (EC 2.7.7.18). Genes: nadD (SAMN05216227_101834, A0A1H8HWB5)
  nicotinate beta-D-ribonucleotide + ATP + H(+) = deamido-NAD(+) + diphosphate [RHEA:22860]

Sub-pathway: NAD(+) from deamido-NAD(+) (L-Gln route)
Step 1 of 1: NAD(+) synthase (glutamine-hydrolyzing) (EC 6.3.5.1). Genes: nadE (SAMN05216227_1002139, A0A1H8B653)
  deamido-NAD(+) + L-glutamine + ATP + H2O = L-glutamate + AMP + diphosphate + NAD(+) + H(+) [RHEA:24384]

Sub-pathway: quinolinate from L-kynurenine
Step 2 of 3: kynureninase (EC 3.7.1.3). Genes: kynU (SAMN05216227_101373, A0A1H8GBX0)
  3-hydroxy-L-kynurenine + H2O = 3-hydroxyanthranilate + L-alanine + H(+) [RHEA:25143]
  L-kynurenine + H2O = anthranilate + L-alanine + H(+) [RHEA:16813]

Pathway: NAD(+) biosynthesis (cofactor biosynthesis) in Pseudorhodobacter antarcticus.
